Biotin metabolism - Oxyura jamaicensis (ruddy duck)
KEGG pathway oja00780
Organism: Oxyura jamaicensis (ruddy duck) (Eukaryotes > Animals > Birds > Anseriformes)
Projected from a reference pathway through KEGG orthologs, so not all of it need apply to this organism.
Only part of this genome's gene assignments is listed here.
Class: Metabolism > Metabolism of cofactors and vitamins

Reactions
- Malonyl-[acp] methyl ester => 3-Ketoglutaryl-[acp] methyl ester. Malonyl-[acp] methyl ester + Malonyl-[acyl-carrier protein] <=> 3-Ketoglutaryl-[acp] methyl ester + CO2 + Acyl-carrier protein (R10115, EC 2.3.1.179). Catalysed by 3-oxoacyl-[acyl-carrier-protein] synthase II: OXSM (118162772).
- Glutaryl-[acp] methyl ester => 3-Ketopimeloyl-[acp] methyl ester. Glutaryl-[acp] methyl ester + Malonyl-[acyl-carrier protein] <=> 3-Ketopimeloyl-[acp] methyl ester + CO2 + Acyl-carrier protein (R10119, EC 2.3.1.179). Catalysed by 3-oxoacyl-[acyl-carrier-protein] synthase II: OXSM.
- Biotin => Biotinyl-5'-AMP. ATP + Biotin <=> Diphosphate + Biotinyl-5'-AMP (R01074, EC 6.3.4.10, 6.3.4.11, 6.3.4.15, 6.3.4.9). Catalysed by biotin---protein ligase: HLCS (118160772).
- Biotinyl-5'-AMP => Holo-[carboxylase]. Biotinyl-5'-AMP + Apo-[carboxylase] <=> AMP + Holo-[carboxylase] (R05145, EC 6.3.4.10, 6.3.4.11, 6.3.4.15, 6.3.4.9). Catalysed by biotin---protein ligase: HLCS.
- Biocytin => L-Lysine + Biotin. Biocytin + H2O <=> Biotin + L-Lysine (R01077, EC 3.5.1.12). Catalysed by biotinidase: BTD (118162758).
